FoxO signaling pathway - Cariama cristata (Red-legged seriema)
KEGG pathway ccri04068
Organism: Cariama cristata (Red-legged seriema) (Eukaryotes > Animals > Birds > Cariamiformes)
Projected from a reference pathway through KEGG orthologs, so not all of it need apply to this organism.
Class: Environmental Information Processing > Signal transduction

## Interactions and regulation (reference wiring, genes placed by orthology)
* Key: -> activation, -| inhibition, => induced expression, =| repressed expression, --- binding, -+- dissociation, ..> indirect effect, -/- lost interaction, ... state change.
* TGFB3/104167513 [TGFB2] -> TGFBR1/TGFBR2/104163511 [TGFBR2]
* TGFBR1/TGFBR2/104163511 [TGFBR2] -> SMAD3
* ADP -> STK11
* STK11 -> PRKAA1 group (PRKAA1, PRKAA2, PRKAB2, PRKAB1, PRKAG2); FOXO1/FOXO3/FOXO4 (phosphorylation)
* PRKAA1 group -> FOXO1/FOXO3/FOXO4 (phosphorylation)
* AMP -> STK11
* SMAD4 -> SMAD3
* MAPK8/MAPK9/104165937 [JNK] -> FOXO1/FOXO3/FOXO4 (phosphorylation)
* 104155797 [STK4] -> FOXO1/FOXO3/FOXO4 (phosphorylation)
* NLK -| FOXO1/FOXO3/FOXO4 (phosphorylation)
* IGF1 -> IGF1R
* IGF1R -> IRS1/IRS2
* IRS1/IRS2 -> PIK3CD group (PIK3CD, PIK3CA, PIK3CB, PIK3R1, PIK3R3, PIK3R2)
* PIK3CD group -> Phosphatidylinositol-3,4,5-trisphosphate
* Phosphatidylinositol-3,4,5-trisphosphate -> PDPK1
* PDPK1 -> CHUK/IKBKB; AKT2/AKT1/104168903 [AKT]; SGK1/SGK2/104161694 [SGK3] (phosphorylation)
* SGK1/SGK2/104161694 [SGK3] -| FOXO1/FOXO3/FOXO4 (phosphorylation)
* AKT2/AKT1/104168903 [AKT] -> CHUK/IKBKB (phosphorylation)
* AKT2/AKT1/104168903 [AKT] -| FOXO1/FOXO3/FOXO4 (phosphorylation)
* CHUK/IKBKB -| FOXO1/FOXO3/FOXO4 (phosphorylation)
* CHUK/IKBKB -| 104161219 [PTEN]
* 104161219 [PTEN] -| Phosphatidylinositol-3,4,5-trisphosphate (dephosphorylation)
* INS -> INSR
* INSR -> IRS1/IRS2
* HOMER1/HOMER3/104156056 [HOMER] -> PIK3CD group (indirect effect)
* SETD7 -| FOXO1/FOXO3/FOXO4 (methylation)
* IL6 -> STAT3 (indirect effect)
* STAT3 -> FOXO1/FOXO3/FOXO4
* IL10 -> STAT3 (indirect effect)
* CSNK1E -> FOXO1/FOXO3/FOXO4 (phosphorylation)
* MAPK12 group (MAPK12, MAPK13, MAPK14, 104166757 [P38]) -> FOXO1/FOXO3/FOXO4 (phosphorylation)
* USP7 -| FOXO1/FOXO3/FOXO4
* FOXO1/FOXO3/FOXO4 => CCNB1/CCNB2; CCND1; CCNG2; 104160286 [CDKN1A]/104166109 [CDKN1A]; CDKN1B; RBL2; PLK1 group (PLK1, PLK2, PLK3, PLK4); GADD45G; FASLG; TNFSF10; BCL6; BNIP3; GABARAPL2/104154735 [GABARAP]; CAT; SOD2; ATM; PCK1/104168588 [pckA]; G6PC2; IL7R; 104162773 [KLF2]; S1PR1/S1PR4; RAG1/RAG2; FBXO25/FBXO32
* 104161084 [EGF] -> EGFR
* EGFR -> GRB2
* GRB2 -> SOS2/SOS1
* SOS2/SOS1 -> HRAS/KRAS/NRAS
* HRAS/KRAS/NRAS -> BRAF/RAF1
* BRAF/RAF1 -> MAP2K2/104158875 [MAP2K1] (phosphorylation)
* MAP2K2/104158875 [MAP2K1] -> MAPK1 (phosphorylation)
* MAPK1 -| FOXO1/FOXO3/FOXO4 (phosphorylation)

## Genes
* 104167513: transforming growth factor beta-2-like [K13376]
* TGFB3 (104166693): transforming growth factor beta-3 [K13377]
* TGFBR1 (104156424): TGF-beta receptor type-1 [K04674; EC 2.7.11.30]
* TGFBR2 (104158018): TGF-beta receptor type-2 [K04388; EC 2.7.11.30]
* 104163511: LOW QUALITY PROTEIN: TGF-beta receptor type-2-like [K04388; EC 2.7.11.30]
* SMAD4 (104162095): mothers against decapentaplegic homolog 4 [K04501]
* SMAD3 (104168596): mothers against decapentaplegic homolog 3 isoform X1 [K23605]
* STK11 (104155913): serine/threonine-protein kinase STK11 [K07298; EC 2.7.11.1]
* PRKAA1 (104161253): 5'-AMP-activated protein kinase catalytic subunit alpha-1 [K07198; EC 2.7.11.31]
* PRKAA2 (104162070): 5'-AMP-activated protein kinase catalytic subunit alpha-2 [K07198; EC 2.7.11.31]
* PRKAB2 (104168985): 5'-AMP-activated protein kinase subunit beta-2 isoform X1 [K07199]
* PRKAB1 (104156998): LOW QUALITY PROTEIN: 5'-AMP-activated protein kinase subunit beta-1 [K07199]
* PRKAG2 (104167286): 5'-AMP-activated protein kinase subunit gamma-2 [K07200]
* NLK (104166955): LOW QUALITY PROTEIN: serine/threonine-protein kinase NLK [K04468; EC 2.7.11.24]
* 104167997: S-phase kinase-associated protein 2-like [K03875]
* MDM2 (104168815): E3 ubiquitin-protein ligase Mdm2 isoform X1 [K06643; EC 2.3.2.27]
* SETD7 (104156546): histone-lysine N-methyltransferase SETD7 [K11431; EC 2.1.1.364]
* 104168524: LOW QUALITY PROTEIN: CREB-binding protein-like [K04498; EC 2.3.1.48]
* SIRT1 (104158384): LOW QUALITY PROTEIN: NAD-dependent protein deacetylase sirtuin-1 [K11411; EC 2.3.1.286]
* USP7 (104163127): ubiquitin carboxyl-terminal hydrolase 7 [K11838; EC 3.4.19.12]
* MAPK8 (104168638): mitogen-activated protein kinase 8 isoform X1 [K04440; EC 2.7.11.24]
* 104165937: mitogen-activated protein kinase 10 isoform X1 [K04440; EC 2.7.11.24]
* MAPK9 (104164462): mitogen-activated protein kinase 9 isoform X1 [K04440; EC 2.7.11.24]
* 104155797: serine/threonine-protein kinase 4-like [K04411]
* IGF1 (104167799): insulin-like growth factor I [K05459]
* IGF1R (104161223): insulin-like growth factor 1 receptor [K05087; EC 2.7.10.1]
* INS (104163519): insulin [K04526]
* INSR (104160448): insulin receptor [K04527; EC 2.7.10.1]
* IRS1 (104164059): LOW QUALITY PROTEIN: insulin receptor substrate 1 [K16172]
* IRS2 (104157181): insulin receptor substrate 2 [K07187]
* PIK3CD (104155370): LOW QUALITY PROTEIN: phosphatidylinositol 4,5-bisphosphate 3-kinase catalytic subunit delta isoform [K00922; EC 2.7.1.153]
* PIK3CA (104169388): phosphatidylinositol 4,5-bisphosphate 3-kinase catalytic subunit alpha isoform [K00922; EC 2.7.1.153]
* PIK3CB (104160022): phosphatidylinositol 4,5-bisphosphate 3-kinase catalytic subunit beta isoform [K00922; EC 2.7.1.153]
* PIK3R1 (104169467): phosphatidylinositol 3-kinase regulatory subunit alpha isoform X1 [K02649]
* PIK3R3 (104158448): phosphatidylinositol 3-kinase regulatory subunit gamma [K02649]
* PIK3R2 (104160278): LOW QUALITY PROTEIN: phosphatidylinositol 3-kinase regulatory subunit beta [K02649]
* PDPK1 (104161988): 3-phosphoinositide-dependent protein kinase 1 [K06276; EC 2.7.11.1]
* CHUK (104165202): inhibitor of nuclear factor kappa-B kinase subunit alpha [K04467; EC 2.7.11.10]
* IKBKB (104155069): inhibitor of nuclear factor kappa-B kinase subunit beta [K07209; EC 2.7.11.10]
* 104161219: phosphatidylinositol 3,4,5-trisphosphate 3-phosphatase and dual-specificity protein phosphatase PTEN [K01110; EC 3.1.3.16, 3.1.3.48, 3.1.3.67]
* 104168903: RAC-gamma serine/threonine-protein kinase [K04456; EC 2.7.11.1]
* AKT2 (104165413): RAC-beta serine/threonine-protein kinase [K04456; EC 2.7.11.1]
* AKT1 (104163168): RAC-alpha serine/threonine-protein kinase [K04456; EC 2.7.11.1]
* SGK1 (104166189): serine/threonine-protein kinase Sgk1 isoform X1 [K13302; EC 2.7.11.1]
* SGK2 (104160104): serine/threonine-protein kinase Sgk2 [K13303; EC 2.7.11.1]
* 104161694: serine/threonine-protein kinase Sgk3 [K13304; EC 2.7.11.1]
* FOXO1 (104167266): forkhead box protein O1 [K07201]
* FOXO3 (104158821): forkhead box protein O3 [K09408]
* FOXO4 (104169521): forkhead box protein O4 [K12358]
* HOMER1 (104156274): homer protein homolog 1 [K15010]
* HOMER3 (104165876): homer protein homolog 3 isoform X1 [K15010]
* 104156056: homer protein homolog 2-like [K15010]
* CSNK1E (104162529): casein kinase I isoform epsilon [K08960; EC 2.7.11.1]
* IL6 (104156476): LOW QUALITY PROTEIN: interleukin-6 [K05405]
* IL10 (104163255): interleukin-10 [K05443]
* STAT3 (104165667): signal transducer and activator of transcription 3 isoform X1 [K04692]
* 104161084: pro-epidermal growth factor-like [K04357]
* EGFR (104165764): epidermal growth factor receptor [K04361; EC 2.7.10.1]
* GRB2 (104163675): growth factor receptor-bound protein 2 [K04364]
* SOS2 (104169016): son of sevenless homolog 2 [K03099]
* SOS1 (104161965): son of sevenless homolog 1 [K03099]
* HRAS (104158389): GTPase HRas [K02833]
* KRAS (104156747): GTPase KRas isoform X1 [K07827]
* NRAS (104156287): GTPase NRas [K07828]
* BRAF (104168469): serine/threonine-protein kinase B-raf isoform X1 [K04365; EC 2.7.11.1]
* RAF1 (104158886): RAF proto-oncogene serine/threonine-protein kinase isoform X1 [K04366; EC 2.7.11.1]
* 104158875: dual specificity mitogen-activated protein kinase kinase 1 [K04368; EC 2.7.12.2]
* MAP2K2 (104154633): dual specificity mitogen-activated protein kinase kinase 2 [K04369; EC 2.7.12.2]
* MAPK1 (104162895): mitogen-activated protein kinase 1 [K04371; EC 2.7.11.24]
* MAPK12 (104161750): mitogen-activated protein kinase 12 [K04441; EC 2.7.11.24]
* MAPK13 (104158274): mitogen-activated protein kinase 13 [K04441; EC 2.7.11.24]
* MAPK14 (104158275): mitogen-activated protein kinase 14 [K04441; EC 2.7.11.24]
* 104166757: mitogen-activated protein kinase 11-like [K04441; EC 2.7.11.24]
* FOXG1 (104158848): LOW QUALITY PROTEIN: forkhead box protein G1 [K09385]
* CCNB1 (104154952): G2/mitotic-specific cyclin-B1 [K05868]
* CCNB2 (104155495): G2/mitotic-specific cyclin-B2 [K21770]
* CCND1 (104156601): G1/S-specific cyclin-D1 [K04503]
* CCNG2 (104162454): cyclin-G2 [K10146]
* 104160286: cyclin-dependent kinase inhibitor 1-like [K06625]
* 104166109: cyclin-dependent kinase inhibitor 1-like [K06625]
* CDKN1B (104156816): LOW QUALITY PROTEIN: cyclin-dependent kinase inhibitor 1B [K06624]
* RBL2 (104162668): retinoblastoma-like protein 2 [K16332]
* PLK1 (104155649): serine/threonine-protein kinase PLK1 [K06631; EC 2.7.11.21]
* PLK2 (104155256): serine/threonine-protein kinase PLK2 [K08861; EC 2.7.11.21]
* PLK3 (104163997): serine/threonine-protein kinase PLK3 [K08862; EC 2.7.11.21]
* PLK4 (104169541): serine/threonine-protein kinase PLK4 [K08863; EC 2.7.11.21]
* GADD45G (104158575): growth arrest and DNA damage-inducible protein GADD45 gamma [K04402]
* FASLG (104161769): tumor necrosis factor ligand superfamily member 6 [K04389]
* TNFSF10 (104156104): LOW QUALITY PROTEIN: tumor necrosis factor ligand superfamily member 10 [K04721]
* BCL6 (104157328): B-cell lymphoma 6 protein [K15618]
* BNIP3 (104159315): BCL2/adenovirus E1B 19 kDa protein-interacting protein 3 [K15464]
* 104154735: gamma-aminobutyric acid receptor-associated protein-like 1 [K08341]
* GABARAPL2 (104156931): gamma-aminobutyric acid receptor-associated protein-like 2 [K08341]
* CAT (104155218): catalase [K03781; EC 1.11.1.6]
* SOD2 (104158502): superoxide dismutase [Mn], mitochondrial [K04564; EC 1.15.1.1]
* ATM (104161696): LOW QUALITY PROTEIN: serine-protein kinase ATM [K04728; EC 2.7.11.1]
* 104168588: LOW QUALITY PROTEIN: phosphoenolpyruvate carboxykinase [GTP], mitochondrial-like [K01596; EC 4.1.1.32]
* PCK1 (104167522): phosphoenolpyruvate carboxykinase, cytosolic [GTP] [K01596; EC 4.1.1.32]
* G6PC2 (104166331): glucose-6-phosphatase 2 [K01084; EC 3.1.3.9]
* IL7R (104160354): interleukin-7 receptor subunit alpha [K05072]
* 104162773: Krueppel-like factor 2 [K17845]
* S1PR1 (104164782): sphingosine 1-phosphate receptor 1 [K04288]
* S1PR4 (104166387): sphingosine 1-phosphate receptor 4 [K04293]
* RAG1 (104154463): V(D)J recombination-activating protein 1 [K10628; EC 2.3.2.27]
* RAG2 (104154751): V(D)J recombination-activating protein 2 [K10988]
* FBXO25 (104161404): F-box only protein 25 isoform X1 [K10305]
* FBXO32 (104161409): F-box only protein 32 [K10305]
